Glutathione metabolism in Pusillimonas sp. T7-7
Subsystem of KBase model GCF_000209655.1, a genome-scale metabolic model of Pusillimonas sp. T7-7. It holds 5 reactions and 8 genes.
The model file names no subsystems; reactions are grouped by the subsystem or pathway that their identifiers have in BiGG, VMH, KEGG or MetaCyc, so a group may be only a fragment of its pathway.

1. gamma-L-Glutamyl-L-cysteine:glycine ligase (ADP-forming), EC 6.3.2.3
   ATP + Glycine + gamma-Glutamylcysteine → ADP + Phosphate + GSH + H+  (cytosol)
   Genes: PT7_RS06220

2. Glutathione:hydrogen-peroxide oxidoreductase, EC 1.11.1.9
   H2O2 + 2 GSH → 2 H2O + Oxidized glutathione  (cytosol)
   Genes: PT7_RS05195

3. glutathione gamma-glutamylaminopeptidase, EC 2.3.2.2, 3.4.19.13
   H2O + GSH ⇌ L-Glutamate + Cys-Gly  (cytosol)
   Genes: PT7_RS09925 and PT7_RS10315

4. L-Glutamate:L-cysteine gamma-ligase (ADP-forming), EC 6.3.2.2
   ATP + L-Glutamate + L-Cysteine → ADP + Phosphate + H+ + gamma-Glutamylcysteine  (cytosol)
   Genes: PT7_RS11745

5. L-cysteinylglycine dipeptidase, EC 3.4.11.1, 3.4.11.2, 3.4.11.23
   H2O + Cys-Gly ⇌ Glycine + L-Cysteine  (cytosol)
   Genes: PT7_RS04995 or PT7_RS08160 or PT7_RS07545